Organism: Physcomitrium patens
Source: MapMan bin assignment (MapMan store resource 542)

Genes assigned to this bin (5):
pp3c10_21490v3.1, pp3c10_9750v3.1, pp3c14_8590v3.1, pp3c20_21140v3.1, pp3c24_2030v3.1

MapMan bin: Multi-process regulation > calcium-dependent signalling > calcium sensor (CaM)
Identifier: 27.8.1
Parent bin: Multi-process regulation > calcium-dependent signalling
